# RNA processing > RNA surveillance > mRNA deadenylation-dependent decay > exoribonuclease (SOV)

Organism: Aegilops tauschii
Source: MapMan bin assignment (PLAZA 5.0)

Genes assigned to this bin (1):
- AET6Gv20786700

Identifier: 16.4.2.7
Parent bin: RNA processing > RNA surveillance > mRNA deadenylation-dependent decay
